DUMP biosynthesis in Deinococcus marmoris

Class: Pyrimidine metabolism. Proteins placed by automatic annotation (unreviewed entries).

Sub-pathway: dUMP from dCTP (dUTP route)
Step 1 of 2: dCTP deaminase (EC 3.5.4.13). Genes: dcd (BOO71_0004666, A0A1U7P0R8)
  dCTP + H2O + H(+) = dUTP + NH4(+) [RHEA:22680]
